One subsystem of AGORA2 Staphylococcus lentus ERR2221130, a genome-scale metabolic model of Staphylococcus lentus ERR2221130, version 2.01: 20 reactions and 16 genes.

- Citrate <=> cis-Aconitate + Water in the cytosol. aconitase (half-reaction A, Citrate hydro-lyase) (EC 4.2.1.3), encoded by ERR2221130.contigs.RAST.CDS.1649 and unknown gene.
- cis-Aconitate + Water <=> Isocitrate in the cytosol. aconitase (half-reaction B, Isocitrate hydro-lyase) (EC 4.2.1.3), encoded by unknown gene and ERR2221130.contigs.RAST.CDS.1649.
- Citrate + Coenzyme A + proton <=> Acetyl-CoA + Water + Oxaloacetate in the cytosol. Oxaloacetate synthase, reversible (EC 2.3.3.1, 2.3.3.3, 4.1.3.7), encoded by ERR2221130.contigs.RAST.CDS.898.
- L-malate + Nicotinamide adenine dinucleotide <=> proton + Nicotinamide adenine dinucleotide - reduced + Oxaloacetate in the cytosol. Malate Dehydrogenase (EC 1.1.1.299, 1.1.1.37), encoded by ERR2221130.contigs.RAST.CDS.900.
- ATP + Oxaloacetate <=> ADP + Carbon dioxide + Phosphoenolpyruvate in the cytosol. phosphoenolpyruvate carboxykinase (EC 4.1.1.49), encoded by ERR2221130.contigs.RAST.CDS.991.
- Flavin adenine dinucleotide reduced + Ubiquinone-8 <=> Flavin adenine dinucleotide oxidized + Ubiquinol-8 in the cytosol. succinate dehyrdogenase (EC 1.3.99.1), encoded by (ERR2221130.contigs.RAST.CDS.771 and ERR2221130.contigs.RAST.CDS.772) or ERR2221130.contigs.RAST.CDS.770.
- 3-Carboxy-1-hydroxypropyl-ThPP + lipoamide <=> S-Succinyldihydrolipoamide + Thiamine diphosphate in the cytosol. 3-Carboxy-1-hydroxypropyl-ThPP:lipoamide (EC 1.2.4.2), encoded by ERR2221130.contigs.RAST.CDS.704.
- 2-Oxoglutarate + proton + Thiamine diphosphate => 3-Carboxy-1-hydroxypropyl-ThPP + Carbon dioxide in the cytosol. 2-oxoglutarate dehydrogenase (EC 1.2.4.2), encoded by ERR2221130.contigs.RAST.CDS.704.
- Fumarate + Menaquinol 8 => Menaquinone 8 + Succinate in the cytosol. fumarate reductase (EC 1.3.99.1), encoded by ERR2221130.contigs.RAST.CDS.771 or (ERR2221130.contigs.RAST.CDS.770 and unknown genes or (ERR2221130.contigs.RAST.CDS.771 and ERR2221130.contigs.RAST.CDS.772).
- L-malate + Menaquinone 8 => Menaquinol 8 + Oxaloacetate in the cytosol. Malate dehydrogenase (menaquinone 8 as acceptor) (EC 1.1.5.4), encoded by ERR2221130.contigs.RAST.CDS.1568 or ERR2221130.contigs.RAST.CDS.1632.
- Flavin adenine dinucleotide oxidized + Succinate <=> Flavin adenine dinucleotide reduced + Fumarate in the cytosol. succinate dehydrogenase (EC 1.3.5.2), encoded by ERR2221130.contigs.RAST.CDS.771 and ERR2221130.contigs.RAST.CDS.770 and ERR2221130.contigs.RAST.CDS.772.
- 2-Demethylmenaquinol 8 + Fumarate => 2-Demethylmenaquinone 8 + Succinate in the cytosol. fumarate reductase (EC 1.3.99.1), encoded by ERR2221130.contigs.RAST.CDS.771 or unknown genes and ERR2221130.contigs.RAST.CDS.770) or (ERR2221130.contigs.RAST.CDS.771 and ERR2221130.contigs.RAST.CDS.772).
- Ubiquinone-8 + Succinate => Fumarate + Ubiquinol-8 in the cytosol. succinate dehydrogenase (irreversible) (EC 1.3.5.2), encoded by ERR2221130.contigs.RAST.CDS.771 or unknown genes and ERR2221130.contigs.RAST.CDS.770 and unknown genes or (ERR2221130.contigs.RAST.CDS.772 and ERR2221130.contigs.RAST.CDS.771).
- Fumarate + Ubiquinol-8 => Ubiquinone-8 + Succinate in the cytosol. fumarate reductase (EC 1.3.99.1), no gene assigned.
- ATP + Coenzyme A + Succinate <=> ADP + hydrogenphosphate + Succinyl-CoA in the cytosol. succinyl-CoA synthetase (ADP-forming) (EC 6.2.1.5), encoded by ERR2221130.contigs.RAST.CDS.2520 and ERR2221130.contigs.RAST.CDS.2519.
- Carbon dioxide + Reduced ferredoxin + Succinyl-CoA <=> 2-Oxoglutarate + Coenzyme A + Oxidized ferredoxin + proton in the cytosol. 2-oxoglutarate synthase (rev) (EC 1.2.7.3), encoded by ERR2221130.contigs.RAST.CDS.2585 or ERR2221130.contigs.RAST.CDS.2586.
- dihydrolipoamide + Succinyl-CoA => S-Succinyldihydrolipoamide + Coenzyme A in the cytosol. succinyl-CoA:enzyme N6-(dihydrolipoyl)lysine S-succinyltransferase, irreversible, encoded by ERR2221130.contigs.RAST.CDS.705.
- Fumarate + Water <=> L-malate in the cytosol. Fumarase (EC 4.2.1.2), encoded by ERR2221130.contigs.RAST.CDS.1961.
- Flavin adenine dinucleotide oxidized + L-malate => Flavin adenine dinucleotide reduced + Oxaloacetate in the cytosol. (S)-Malate:FAD oxidoreductase, irreversible, encoded by ERR2221130.contigs.RAST.CDS.1568 or ERR2221130.contigs.RAST.CDS.1632.
- L-malate + Ubiquinone-8 => Oxaloacetate + Ubiquinol-8 in the cytosol. Malate dehydrogenase (ubiquinone 8 as acceptor) (EC 1.1.5.4), encoded by ERR2221130.contigs.RAST.CDS.1632 or ERR2221130.contigs.RAST.CDS.1568.

Genes: ERR2221130.contigs.RAST.CDS.704, ERR2221130.contigs.RAST.CDS.1649, ERR2221130.contigs.RAST.CDS.771, ERR2221130.contigs.RAST.CDS.770, ERR2221130.contigs.RAST.CDS.772, ERR2221130.contigs.RAST.CDS.1961, ERR2221130.contigs.RAST.CDS.1568, ERR2221130.contigs.RAST.CDS.1632, ERR2221130.contigs.RAST.CDS.900, ERR2221130.contigs.RAST.CDS.898, ERR2221130.contigs.RAST.CDS.2585, ERR2221130.contigs.RAST.CDS.2586, ERR2221130.contigs.RAST.CDS.991, ERR2221130.contigs.RAST.CDS.2520, ERR2221130.contigs.RAST.CDS.2519, ERR2221130.contigs.RAST.CDS.705

Subsystem: Citric acid cycle